MapMan bin: Coenzyme metabolism > tetrahydrofolate metabolism > dihydrofolate synthetase
Species: Calamus simplicifolius
Database: MapMan bin assignment (PLAZA 5.0)
Identifier: 7.5.4
Parent bin: Coenzyme metabolism > tetrahydrofolate metabolism

Genes assigned to this bin (4):
CALSI_Maker00046052, CALSI_Maker00048144, CALSI_Maker00020637, CALSI_Maker00004256
